Organism: Conchiformibius steedae. Proteins placed by automatic annotation (unreviewed entries).

Other members. Genes: acpP (EII21_10930, A0A3P2A0F5)

Pathway: KDO(2)-lipid A biosynthesis (glycolipid biosynthesis) in Conchiformibius steedae.
